MapMan bin: Cellular respiration > oxidative phosphorylation > NADH dehydrogenase complex > non-core modules > beta subcomplex > component NDUFB10
Species: Saccharum spontaneum
Database: MapMan bin assignment (PLAZA 5.0)
Identifier: 2.4.1.4.2.8
Parent bin: Cellular respiration > oxidative phosphorylation > NADH dehydrogenase complex > non-core modules > beta subcomplex

Genes assigned to this bin (2):
- Sspon.01G0041470-2C
- Sspon.01G0041470-1B
